16S rRNA modification in Parvicella tangerina AS29M-1

Genome GCF_907165195.1 (Bacteroidota); 10 of 16 orthologous groups present.

- RsmA, 16S rRNA A1518 and A1519 N6-dimethyltransferase RsmA/KsgA/DIM1 (COG0030; EC 2.1.1.182): NYQ84_RS16005 (WP_258543424.1, 259 aa), NYQ84_RS17605 (WP_258543732.1, 266 aa)
- RsmC, 16S rRNA G1207 or 23S rRNA G1835 methylase RsmC/RlmG (COG2813; EC 2.1.1.172;EC 2.1.1.174): NYQ84_RS09985 (WP_258542222.1, 325 aa)
- RsmD, 16S rRNA G966 N2-methylase RsmD (COG0742; EC 2.1.1.171): NYQ84_RS15140 (WP_258543254.1, 175 aa)
- RsmE, 16S rRNA U1498 N3-methylase RsmE (COG1385; EC 2.1.1.193): NYQ84_RS14540 (WP_258543140.1, 245 aa)
- RsmG, 16S rRNA G527 N7-methylase RsmG (COG0357; EC 2.1.1.170): NYQ84_RS14305 (WP_258543095.1, 212 aa)
- RmsH, 16S rRNA C1402 N4-methylase RsmH (COG0275; EC 2.1.1.199): NYQ84_RS14065 (WP_258543819.1, 302 aa)
- RsmI, 16S rRNA C1402 (ribose-2'-O) methylase RsmI (COG0313; EC 2.1.1.198): NYQ84_RS04705 (WP_258541164.1, 233 aa), NYQ84_RS14260 (WP_258543086.1, 225 aa)
- RimM, 16S rRNA maturation factor RimM (COG0806): NYQ84_RS12940 (WP_258542835.1, 174 aa)
- RsuA, 16S rRNA U516 or 23S rRNA U2605 pseudouridylate synthase RsuA (COG1187; EC 5.4.99.19): NYQ84_RS10865 (WP_258542433.1, 240 aa), NYQ84_RS15955 (WP_258543415.1, 271 aa)
- YbeY, 16S rRNA maturation RNase YbeY (COG0319): NYQ84_RS00095 (WP_258540267.1, 138 aa)
Not found in this genome: RsmB (COG0144), IMP4 (COG2136), Nop10 (COG2260), Tsr3 (COG2042), GAR1 (COG3277), RlmE (COG0293)
